One subsystem of AGORA2 Bacillus timonensis 10403023, a genome-scale metabolic model of Bacillus timonensis 10403023, version 2.01: 5 reactions and 4 genes.

- ATP + proton + Propionate → Propinol adenylate + Diphosphate in the cytosol. Propanoate:CoA ligase (AMP-forming) irreversible, encoded by g.23344.CDS.3139 or g.23344.CDS.2014.
- Propinol adenylate + Coenzyme A ⇌ AMP + proton + Propanoyl-CoA in the cytosol. Propinol Adenylate:Coa Ligase (AMP-Forming) Ec:6.2.1.17 Ec:6.2.1.1, encoded by g.23344.CDS.3139 or g.23344.CDS.2014.
- ATP + D-glycerate → 3-Phospho-D-glycerate + ADP + proton in the cytosol. ATP:(R)-Glycerate 3-Phosphotransferase Ec:2.7.1.31, encoded by g.23344.CDS.2046.
- Isocitrate + Nicotinamide adenine dinucleotide phosphate ⇌ oxalatosuccinate(3-) + proton + Nicotinamide adenine dinucleotide phosphate - reduced in the cytosol. Isocitrate:NADP+ Oxidoreductase (Decarboxylating) Ec:1.1.1.42, encoded by g.23344.CDS.3826.
- oxalatosuccinate(3-) + proton → 2-Oxoglutarate + Carbon dioxide in the cytosol. Oxalosuccinate:NADP+ Oxidoreductase (Decarboxylating) Ec:1.1.1.42, encoded by g.23344.CDS.3826.

Genes: g.23344.CDS.3826, g.23344.CDS.3139, g.23344.CDS.2014, g.23344.CDS.2046

Subsystem: Unassigned